Gut microbiome atlas model msp_0976: Streptomycin biosynthesis
Organism: unclassified Clostridiales 5 (metagenomic species pangenome msp_0976)
3 reactions.
The model file names no subsystems; reactions are grouped by the subsystem or pathway that their identifiers have in BiGG, VMH, KEGG or MetaCyc, so a group may be only a fragment of its pathway.

- ATP + D-Glucose => ADP + D-glucose-6-phosphate in the cytosol. ATP:D-glucose 6-phosphotransferase (EC 2.7.1.1, 2.7.1.2), no gene assigned.
- NADH + H+ + 2-Inosose => NAD + L-Inositol in the cytosol. myo-Inositol:NAD+ 2-oxidoreductase (EC 1.1.1.18), no gene assigned.
- H2O + Inositol 3-phosphate => Phosphate + H+ + L-Inositol in the cytosol. 1D-myo-Inositol 3-phosphate phosphahydrolase (EC 3.1.3.25), no gene assigned.